One subsystem of EMBL GEMs Sporomusa sphaeroides DSM 2875, a genome-scale metabolic model of Sporomusa sphaeroides DSM 2875: 8 reactions and 13 genes.
The model file names no subsystems; reactions are grouped by the subsystem or pathway that their identifiers have in BiGG, VMH, KEGG or MetaCyc, so a group may be only a fragment of its pathway.

1. Glycerate kinase, EC 2.7.1.31
   ATP + (R)-Glycerate -> D-Glycerate 2-phosphate + ADP + H+  (cytosol)
   Genes: SPSPH_RS15370

2. Phosphoglycerate dehydrogenase, EC 1.1.1.95
   3-Phospho-D-glycerate + NAD+ -> 3-Phosphohydroxypyruvate + H+ + NADH  (cytosol)
   Genes: serA or SPSPH_RS21740 or SPSPH_RS14225

3. Phosphoserine transaminase, EC 2.6.1.52
   3-Phosphohydroxypyruvate + L-Glutamate -> 2-Oxoglutarate + O-Phospho-L-serine  (cytosol)
   Genes: serC

4. Phosphoserine phosphatase (L-serine), EC 3.1.3.3
   H2O + O-Phospho-L-serine -> Phosphate + L-Serine  (cytosol)
   Genes: SPSPH_RS11755

5. Glycine hydroxymethyltransferase, reversible, EC 2.1.2.1
   L-Serine + 5,6,7,8-Tetrahydrofolate <-> Glycine + H2O + 5,10-Methylenetetrahydrofolate  (cytosol)
   Genes: WP_075756551.1 or SPSPH_RS16815

6. Glycine C-acetyltransferase, EC 2.3.1.37
   Acetyl-CoA + Glycine <-> L-2-Amino-3-oxobutanoate + CoA  (cytosol)
   Genes: bioF

7. L-serine deaminase, EC 4.3.1.19
   L-Serine -> Ammonium + Pyruvate  (cytosol)
   Genes: ilvA or SPSPH_RS12385 or ilvA or SPSPH_RS18790

8. L-threonine dehydrogenase, EC 1.1.1.103
   NAD+ + L-Threonine -> L-2-Amino-3-oxobutanoate + H+ + NADH  (cytosol)
   Genes: SPSPH_RS21765

Subsystem: Glycine and Serine Metabolism